Beta-ketoadipate pathway in Saccharopolyspora erythraea NRRL 2338

Class: Aromatic compound metabolism. Proteins placed by automatic annotation (unreviewed entries).

Sub-pathway: 5-oxo-4,5-dihydro-2-furylacetate from catechol
Step 3 of 3: muconolactone Delta-isomerase (EC 5.3.3.4). Genes: catC (SACE_4383, A4FHX7)
  (S)-muconolactone = (4,5-dihydro-5-oxofuran-2-yl)-acetate [RHEA:12348]
